Cell cycle organisation > organelle division > plastid division > peptidoglycan system
Allium sativum, MapMan bin assignment (PLAZA 5.0)

Identifier: 13.6.1.8
Parent bin: Cell cycle organisation > organelle division > plastid division
Child terms with annotated genes: Cell cycle organisation > organelle division > plastid division > peptidoglycan system > UDP-N-acetylmuramic acid pentapeptide formation (5); Cell cycle organisation > organelle division > plastid division > peptidoglycan system > GlcNAc:UDP-N-acetylmuramic acid pentapeptide-PP-undecaprenol formation (3)

Cell cycle organisation > organelle division > plastid division > peptidoglycan system > UDP-N-acetylmuramic acid pentapeptide formation (5):
Asa6G03979, Asa0G04454, Asa1G01910, Asa6G01895, Asa6G01902

Cell cycle organisation > organelle division > plastid division > peptidoglycan system > GlcNAc:UDP-N-acetylmuramic acid pentapeptide-PP-undecaprenol formation (3):
Asa8G05513 Asa3G02549 Asa3G02552
